Organism: Citrus clementina
Source: PlantRegMap
Method: promoter scan with the factor's binding motif, no further support

Genes with the motif in their promoter (264):
Ciclev10000030m.g, Ciclev10000206m.g, Ciclev10000334m.g, Ciclev10000425m.g, Ciclev10000445m.g, Ciclev10000450m.g, Ciclev10000537m.g, Ciclev10000693m.g, Ciclev10000760m.g, Ciclev10000871m.g, Ciclev10001073m.g, Ciclev10001186m.g, Ciclev10001464m.g, Ciclev10001644m.g, Ciclev10001939m.g, Ciclev10002112m.g, Ciclev10002226m.g, Ciclev10002322m.g, Ciclev10002672m.g, Ciclev10002693m.g, Ciclev10002899m.g, Ciclev10003016m.g, Ciclev10003041m.g, Ciclev10003071m.g, Ciclev10003209m.g,
Ciclev10003552m.g, Ciclev10003613m.g, Ciclev10003615m.g, Ciclev10003679m.g, Ciclev10003693m.g, Ciclev10003710m.g, Ciclev10003727m.g, Ciclev10003881m.g, Ciclev10003921m.g, Ciclev10004300m.g, Ciclev10004454m.g, Ciclev10004459m.g, Ciclev10004549m.g, Ciclev10004654m.g, Ciclev10004728m.g, Ciclev10004734m.g, Ciclev10004984m.g, Ciclev10005060m.g, Ciclev10005149m.g, Ciclev10005508m.g, Ciclev10005530m.g, Ciclev10005542m.g, Ciclev10005820m.g, Ciclev10005891m.g, Ciclev10006004m.g,
Ciclev10006027m.g, Ciclev10006177m.g, Ciclev10006350m.g, Ciclev10006459m.g, Ciclev10006510m.g, Ciclev10006593m.g, Ciclev10006618m.g, Ciclev10006719m.g, Ciclev10006749m.g, Ciclev10006750m.g, Ciclev10006842m.g, Ciclev10006955m.g, Ciclev10007009m.g, Ciclev10007024m.g, Ciclev10007276m.g, Ciclev10007425m.g, Ciclev10007453m.g, Ciclev10007477m.g, Ciclev10007509m.g, Ciclev10007575m.g, Ciclev10007726m.g, Ciclev10007750m.g, Ciclev10007857m.g, Ciclev10007999m.g, Ciclev10008029m.g,
Ciclev10008154m.g, Ciclev10008249m.g, Ciclev10008313m.g, Ciclev10008401m.g, Ciclev10008593m.g, Ciclev10008815m.g, Ciclev10008907m.g, Ciclev10009498m.g, Ciclev10009547m.g, Ciclev10009663m.g, Ciclev10009691m.g, Ciclev10009817m.g, Ciclev10010102m.g, Ciclev10010315m.g, Ciclev10010528m.g, Ciclev10010805m.g, Ciclev10010956m.g, Ciclev10011021m.g, Ciclev10011118m.g, Ciclev10011245m.g, Ciclev10011360m.g, Ciclev10011480m.g, Ciclev10011684m.g, Ciclev10011832m.g, Ciclev10011895m.g,
Ciclev10012115m.g, Ciclev10012164m.g, Ciclev10012177m.g, Ciclev10012248m.g, Ciclev10012290m.g, Ciclev10012292m.g, Ciclev10012389m.g, Ciclev10012697m.g, Ciclev10013062m.g, Ciclev10013158m.g, Ciclev10013204m.g, Ciclev10013385m.g, Ciclev10013677m.g, Ciclev10013712m.g, Ciclev10013806m.g, Ciclev10013808m.g, Ciclev10014189m.g, Ciclev10014369m.g, Ciclev10014448m.g, Ciclev10014669m.g, Ciclev10014703m.g, Ciclev10014733m.g, Ciclev10014790m.g, Ciclev10014949m.g, Ciclev10015123m.g,
Ciclev10015211m.g, Ciclev10015268m.g, Ciclev10015323m.g, Ciclev10015403m.g, Ciclev10015626m.g, Ciclev10016181m.g, Ciclev10016325m.g, Ciclev10016381m.g, Ciclev10016572m.g, Ciclev10016801m.g, Ciclev10017151m.g, Ciclev10017445m.g, Ciclev10017481m.g, Ciclev10017543m.g, Ciclev10017555m.g, Ciclev10017615m.g, Ciclev10017736m.g, Ciclev10017740m.g, Ciclev10017793m.g, Ciclev10017960m.g, Ciclev10018181m.g, Ciclev10018288m.g, Ciclev10018548m.g, Ciclev10018567m.g, Ciclev10018621m.g,
Ciclev10018694m.g, Ciclev10018883m.g, Ciclev10018921m.g, Ciclev10018992m.g, Ciclev10019222m.g, Ciclev10019231m.g, Ciclev10019602m.g, Ciclev10019820m.g, Ciclev10019848m.g, Ciclev10019957m.g, Ciclev10019965m.g, Ciclev10020003m.g, Ciclev10020038m.g, Ciclev10020208m.g, Ciclev10020330m.g, Ciclev10020681m.g, Ciclev10020733m.g, Ciclev10020801m.g, Ciclev10020858m.g, Ciclev10020951m.g, Ciclev10021006m.g, Ciclev10021009m.g, Ciclev10021119m.g, Ciclev10021136m.g, Ciclev10021217m.g,
Ciclev10021439m.g, Ciclev10022032m.g, Ciclev10022043m.g, Ciclev10022078m.g, Ciclev10022531m.g, Ciclev10022558m.g, Ciclev10022601m.g, Ciclev10022741m.g, Ciclev10022799m.g, Ciclev10022857m.g, Ciclev10022881m.g, Ciclev10022892m.g, Ciclev10022951m.g, Ciclev10023225m.g, Ciclev10023653m.g, Ciclev10023733m.g, Ciclev10023795m.g, Ciclev10023857m.g, Ciclev10023874m.g, Ciclev10023894m.g, Ciclev10023901m.g, Ciclev10023925m.g, Ciclev10024038m.g, Ciclev10024320m.g, Ciclev10024552m.g,
Ciclev10024644m.g, Ciclev10024882m.g, Ciclev10024912m.g, Ciclev10025142m.g, Ciclev10025169m.g, Ciclev10025208m.g, Ciclev10025449m.g, Ciclev10025699m.g, Ciclev10025805m.g, Ciclev10025851m.g, Ciclev10025945m.g, Ciclev10026340m.g, Ciclev10026590m.g, Ciclev10026605m.g, Ciclev10027042m.g, Ciclev10027179m.g, Ciclev10027217m.g, Ciclev10027692m.g, Ciclev10028135m.g, Ciclev10028312m.g, Ciclev10028354m.g, Ciclev10028624m.g, Ciclev10028700m.g, Ciclev10028828m.g, Ciclev10029093m.g,
Ciclev10029147m.g, Ciclev10029153m.g, Ciclev10029456m.g, Ciclev10029668m.g, Ciclev10029809m.g, Ciclev10030098m.g, Ciclev10030319m.g, Ciclev10030379m.g, Ciclev10030471m.g, Ciclev10030541m.g, Ciclev10030569m.g, Ciclev10030606m.g, Ciclev10030660m.g, Ciclev10030719m.g, Ciclev10030877m.g, Ciclev10030946m.g, Ciclev10030976m.g, Ciclev10031178m.g, Ciclev10031365m.g, Ciclev10031387m.g, Ciclev10031445m.g, Ciclev10031641m.g, Ciclev10031867m.g, Ciclev10031892m.g, Ciclev10032368m.g,
Ciclev10032471m.g, Ciclev10032623m.g, Ciclev10032782m.g, Ciclev10032884m.g, Ciclev10033117m.g, Ciclev10033215m.g, Ciclev10033368m.g, Ciclev10033377m.g, Ciclev10033519m.g, Ciclev10033546m.g, Ciclev10033661m.g, Ciclev10033761m.g, Ciclev10033871m.g, Ciclev10033956m.g

Regulon: Ciclev10028428m.g targets
